Organism: Xylanimonas oleitrophica. Proteins placed by automatic annotation (unreviewed entries).

Sub-pathway: UDP-N-acetyl-alpha-D-glucosamine from N-acetyl-alpha-D-glucosamine 1-phosphate
Step 1 of 1: UDP-N-acetylglucosamine diphosphorylase (EC 2.7.7.23); glucosamine-1-phosphate N-acetyltransferase (EC 2.3.1.157). Genes: glmU (DNL40_04830, A0A2W5WTP3)
  N-acetyl-alpha-D-glucosamine 1-phosphate + UTP + H(+) = UDP-N-acetyl-alpha-D-glucosamine + diphosphate [RHEA:13509]
  alpha-D-glucosamine 1-phosphate + acetyl-CoA = N-acetyl-alpha-D-glucosamine 1-phosphate + CoA + H(+) [RHEA:13725]

Pathway: UDP-N-acetyl-alpha-D-glucosamine biosynthesis (nucleotide-sugar biosynthesis) in Xylanimonas oleitrophica.
